Agmatine biosynthesis in Apostasia shenzhenica

Class: Amine and polyamine biosynthesis. Proteins placed by automatic annotation (unreviewed entries).

Sub-pathway: agmatine from L-arginine
Step 1 of 1: arginine decarboxylase (EC 4.1.1.19). Genes: AXF42_Ash012560 (A0A2I0AR42)
  L-arginine + H(+) = agmatine + CO2 [RHEA:17641]
